Organism: Methanolinea sp., genome GCA_016699325.1 (Euryarchaeota); 2 of 4 orthologous groups of one pathway present.

- SerA, Phosphoglycerate dehydrogenase (COG0111; EC 1.1.1.95): IPI71_06375 (QQR70313.1, 533 aa)
  (2R)-3-phosphoglycerate + NAD(+) = 3-phosphooxypyruvate + NADH + H(+)
- GlyA, Glycine/serine hydroxymethyltransferase (COG0112; EC 2.1.2.1): IPI71_07830 (QQR70572.1, 412 aa)
  (6R)-5,10-methylene-5,6,7,8-tetrahydrofolate + glycine + H2O = (6S)-5,6,7,8-tetrahydrofolate + L-serine
Not found in this genome: SerC (COG1932), SerB (COG0560)

Pathway or system: Serine biosynthesis.
